Glycosylphosphatidylinositol-anchor biosynthesis in Paenibacillus flagellatus

Class: Glycolipid biosynthesis. Proteins placed by automatic annotation (unreviewed entries).

Other members. Genes: DLM86_30850 (A0A2V5JY38), DLM86_04415 (A0A2V5K9L4)
